Lipoprotein biosynthesis (diacylglyceryl transfer) in Micromonospora rifamycinica

Class: Protein modification. Proteins placed by automatic annotation (unreviewed entries).

Member: phosphatidylglycerol--prolipoprotein diacylglyceryl transferase (EC 2.5.1.145). Genes: lgt (GA0070623_5496, A0A1C5KEC3)
  L-cysteinyl-[prolipoprotein] + a 1,2-diacyl-sn-glycero-3-phospho-(1'-sn-glycerol) = an S-1,2-diacyl-sn-glyceryl-L-cysteinyl-[prolipoprotein] + sn-glycerol 1-phosphate + H(+) [RHEA:56712]
